Poly-(R)-3-hydroxybutanoate biosynthesis in Haloferax mucosum ATCC BAA-1512

Class: Biopolymer metabolism. Proteins placed by automatic annotation (unreviewed entries).

Other members. Genes: C440_09838 (M0ICF8)
